Organism: Poseidonocella pacifica. Proteins placed by automatic annotation (unreviewed entries).

Sub-pathway: (R)-pantoate from 3-methyl-2-oxobutanoate
Step 1 of 2: 3-methyl-2-oxobutanoate hydroxymethyltransferase (EC 2.1.2.11). Genes: panB (SAMN05421688_1401, A0A1I0WFZ5)
  (6R)-5,10-methylene-5,6,7,8-tetrahydrofolate + 3-methyl-2-oxobutanoate + H2O = 2-dehydropantoate + (6S)-5,6,7,8-tetrahydrofolate [RHEA:11824]

Sub-pathway: (R)-pantothenate from (R)-pantoate and beta-alanine
Step 1 of 1: pantoate--beta-alanine ligase (AMP-forming) (EC 6.3.2.1). Genes: panC (SAMN05421688_1400, A0A1I0WGA7)
  (R)-pantoate + beta-alanine + ATP = (R)-pantothenate + AMP + diphosphate + H(+) [RHEA:10912]

Pathway: (R)-pantothenate biosynthesis (cofactor biosynthesis) in Poseidonocella pacifica.
